Selenocompound metabolism - Rhodococcus sp. 008
KEGG pathway rhod00450
Organism: Rhodococcus sp. 008 (Prokaryotes > Bacteria > Actinomycetota > Rhodococcus)
Derived from the reference map by orthology, which does not show that the pathway is active here.
Class: Metabolism > Metabolism of other amino acids

Reactions:
L-Selenocysteine => L-Alanine + Hydrogen selenide. L-Selenocysteine + Reduced acceptor <=> Hydrogen selenide + L-Alanine + Acceptor (R03599, EC 4.4.1.16). Catalysed by cysteine desulfurase / selenocysteine lyase: AOT96_01815, AOT96_25450.
Selenate => Adenylyl selenate. ATP + Selenate <=> Diphosphate + Adenylyl selenate (R04929, EC 2.7.7.4). Catalysed by bifunctional enzyme CysN/CysC: AOT96_11220, AOT96_18740, AOT96_30165; sulfate adenylyltransferase subunit 1: AOT96_28870; sulfate adenylyltransferase subunit 2: AOT96_11225, AOT96_18735, AOT96_28865, AOT96_30170.
Se-Methyl-L-selenocysteine => Methaneselenol. Se-Methyl-L-selenocysteine + H2O <=> Pyruvate + Ammonia + Methaneselenol (R09366, EC 4.4.1.1). Catalysed by cystathionine gamma-lyase: AOT96_22815.
L-Selenocysteine => L-Selenocystathionine. O-Phosphorylhomoserine + L-Selenocysteine <=> L-Selenocystathionine + Orthophosphate (R04944, EC 2.5.1.48). Catalysed by cystathionine gamma-synthase: AOT96_01485.
Selenohomocysteine => L-Selenomethionine. Selenohomocysteine + 5-Methyltetrahydropteroyltri-L-glutamate <=> L-Selenomethionine + Tetrahydropteroyltri-L-glutamate (R09365, EC 2.1.1.13, 2.1.1.14). Catalysed by 5-methyltetrahydrofolate--homocysteine methyltransferase: AOT96_26090; 5-methyltetrahydropteroyltriglutamate--homocysteine methyltransferase: AOT96_03765, AOT96_18360, AOT96_32815.
L-Selenomethionine => Methaneselenol. L-Selenomethionine + H2O <=> Methaneselenol + Ammonia + 2-Oxobutanoate (R04770, EC 4.4.1.1). Catalysed by cystathionine gamma-lyase: AOT96_22815.
L-Selenomethionine => Selenomethionyl-tRNA(Met). ATP + L-Selenomethionine + tRNA(Met) <=> AMP + Diphosphate + Selenomethionyl-tRNA(Met) (R04773, EC 6.1.1.10). Catalysed by methionyl-tRNA synthetase: AOT96_02040.
L-Selenocysteine => L-Selenocystathionine. O-Succinyl-L-homoserine + L-Selenocysteine <=> L-Selenocystathionine + Succinate (R04946, EC 2.5.1.48). Catalysed by cystathionine gamma-synthase: AOT96_01485.
Selenate => Selenite. Selenite + H2O + Ferricytochrome c <=> Selenate + Ferrocytochrome c (R07229, EC 1.97.1.9). Catalysed by putative selenate reductase molybdopterin-binding subunit: AOT96_20920, AOT96_27065.
Selenite => Hydrogen selenide. Hydrogen selenide + 3 NADP+ + 3 H2O <=> Selenite + 3 NADPH + 5 H+ (R03596, EC 1.8.1.9). Catalysed by thioredoxin reductase (NADPH): AOT96_00305, AOT96_09485, AOT96_10345, AOT96_30985.
Methylselenic acid => Methaneselenol. 2 NADPH + 2 H+ + Methylselenic acid <=> 2 NADP+ + 2 H2O + Methaneselenol (R09372, EC 1.8.1.9). Catalysed by thioredoxin reductase (NADPH): AOT96_00305, AOT96_09485, AOT96_10345, AOT96_30985.
